Organism: Rattus norvegicus (translated from human by orthology)

Regulation collected from pathway and interaction resources:
1. Src (Proto-oncogene tyrosine-protein kinase Src) inhibits (majority of sources) or activates [this gene product] [BEL-Large-Corpus, DOMINO, HPRD, PhosphoSite, SIGNOR, SPIKE, Wang, iPTMnet, phosphoELM; PMID 17474147, 10570155, 11682467, 15212693]
2. Ephb2 inhibits [this gene product] [HPRD, PhosphoPoint, PhosphoSite, SIGNOR, Wang, iPTMnet, phosphoELM; PMID 10570155, 11682467]
3. Notch1 (Neurogenic locus notch homolog protein 1) activates [this gene product] [SignaLink3; PMID 17664272, 23331499]
4. A6H9Q3 activates [this gene product] [HPRD, Wang; PMID 11560935]
5. Fyn activates [this gene product] [DOMINO, SPIKE, Wang; PMID 17474147]
6. Mapk3 (Mitogen-activated protein kinase 3) acts on [this gene product] [PhosphoSite; PMID 27086924]
7. Osbpl3 inhibits [this gene product] [SIGNOR; PMID 18270267]
8. Signalling regulators without a cited paper, each activates [this gene product]: A0A0G2KAU4, A0A8J8XNH3, Prkca, Prkcb, Prkcg, Ptk2, Rasgrf2, Rasgrp1, Rasgrp4, Sos2 [Wang]; Arhgap35 [KEGG]; Rasgrf1, Rasgrp2 [KEGG, Wang]
9. Signalling regulators without a cited paper, each inhibits [this gene product]: A0A8I5ZYG5, A6HFR3, A6I4M1, Dab2ip, Efnb1, Nf1, Plce1, Plxnd1, Rasa2 [Wang]; Pfdn5, Plxnb2 [KEGG]
10. Sp3 induces transcription of [this gene product] [HTRI, HTRIdb, DoRothEA confidence D; PMID 19011236]
11. Phosphorylation at Tyr66 by Src [BEL-Large-Corpus, HPRD, KEA, PhosphoSite, SIGNOR, phosphoELM; PMID 10570155, 11682467, 15212693]; Ephb2 [HPRD, KEA, PhosphoSite, SIGNOR, phosphoELM; PMID 10570155, 11682467]
12. Phosphorylation at Ser201 by Mapk3 [PhosphoSite]; Mapk1 [PhosphoSite]
13. Binding partners, no direction known: A0A8I6AJ02 [HPRD, Lit-BM-17; PMID 8232588]; Crk [DOMINO, SPIKE; PMID 17474147]; Grb2 [DOMINO, SPIKE; PMID 17474147]; Nck1 [DOMINO, HINT, HPRD, Lit-BM-17, SPIKE; PMID 17474147, 10671570]; Plcg1 [DOMINO, InnateDB, SPIKE; PMID 17474147]; Ppp2ca [HPRD, SPIKE, Wang; PMID 17163575]; Ppp2cal1 [HPRD, SPIKE, Wang; PMID 17163575]; Rap1gds1 [HINT, HuRI; PMID 33961781]

Target: Rras
Identifier: D3Z8L7
Protein name: Ras-related protein R-Ras